L-isoleucine biosynthesis in Thermomonospora echinospora

Class: Amino-acid biosynthesis. Proteins placed by automatic annotation (unreviewed entries).

Sub-pathway: 2-oxobutanoate from pyruvate
Step 1 of 3: (R)-citramalate synthase (EC 2.3.3.21). Genes: SAMN04489712_10234 (A0A1H5UW97)
  pyruvate + acetyl-CoA + H2O = (3R)-citramalate + CoA + H(+) [RHEA:19045]

Sub-pathway: L-isoleucine from 2-oxobutanoate
Step 1 of 4: acetolactate synthase (EC 2.2.1.6). Genes: SAMN04489712_10243 (A0A1H5UVA5), SAMN04489712_10244 (A0A1H5UVF1)
  2 pyruvate + H(+) = (2S)-2-acetolactate + CO2 [RHEA:25249]
Step 2 of 4: ketol-acid reductoisomerase (NADP(+)) (EC 1.1.1.86); ketol-acid reductoisomerase [NAD(P)(+)] (EC 1.1.1.383). Genes: ilvC (SAMN04489712_10242, A0A1H5UV56)
  (2R)-2,3-dihydroxy-3-methylbutanoate + NADP(+) = (2S)-2-acetolactate + NADPH + H(+) [RHEA:22068]
  (2R,3R)-2,3-dihydroxy-3-methylpentanoate + NADP(+) = (S)-2-ethyl-2-hydroxy-3-oxobutanoate + NADPH + H(+) [RHEA:13493]
Step 3 of 4: dihydroxy-acid dehydratase (EC 4.2.1.9). Genes: ilvD (SAMN04489712_106232, A0A1H6B4A1)
  (2R,3R)-2,3-dihydroxy-3-methylpentanoate = (S)-3-methyl-2-oxopentanoate + H2O [RHEA:27694]
  (2R)-2,3-dihydroxy-3-methylbutanoate = 3-methyl-2-oxobutanoate + H2O [RHEA:24809]
Step 4 of 4: branched-chain-amino-acid transaminase (EC 2.6.1.42). Genes: SAMN04489712_10235 (A0A1H5UUT2)
  L-valine + 2-oxoglutarate = 3-methyl-2-oxobutanoate + L-glutamate [RHEA:24813]
  L-leucine + 2-oxoglutarate = 4-methyl-2-oxopentanoate + L-glutamate [RHEA:18321]
  L-isoleucine + 2-oxoglutarate = (S)-3-methyl-2-oxopentanoate + L-glutamate [RHEA:24801]
